# Amino acid metabolism > degradation > branched-chain amino acid > branched-chain alpha-keto acid dehydrogenase complex > dihydrolipoamide dehydrogenase component E3

Organism: Hordeum vulgare
Source: MapMan bin assignment (PLAZA 5.0)

Genes assigned to this bin (2):
- Horvu_MOREX_1H01G090600
- Horvu_MOREX_1H01G154500

Identifier: 4.2.7.2.3
Parent bin: Amino acid metabolism > degradation > branched-chain amino acid > branched-chain alpha-keto acid dehydrogenase complex
